Organism: Sus scrofa
Source: Rat Genome Database Pathway Ontology annotations
Evidence codes: ISO sequence orthology

Genes annotated directly (1):
- SARDH (sarcosine dehydrogenase): ISO PMID:2417560

Genes annotated directly: ISO from SMPDB (8):
AHCY, ALDH7A1, BHMT, CHDH, MAT2A, MAT2B, MTR, PEMT

Further genes annotated to more specific terms (2):
- ACHE (acetylcholinesterase)
- CHAT (choline O-acetyltransferase)

Pathway: choline metabolic pathway
Choline metabolism is important for the synthesis of phosphatidylcholine in mammalian cells. Its oxidation results in the production of betaine, an important methyl donor. In the brain, it is converted to the powerful neurotransmitter acetylcholine.
Identifier: PW:0000212
Parent terms: is a biogenic amines and polyamines metabolic pathway
Child terms with annotated genes: acetylcholine metabolic pathway (2)
